XMP biosynthesis via de novo pathway in Maudiozyma barnettii

Class: Purine metabolism. Proteins placed by automatic annotation (unreviewed entries).

Sub-pathway: XMP from IMP
Step 1 of 1: IMP dehydrogenase (EC 1.1.1.205). Genes: KABA2_13S00924 (A0A8H2VKC4)
  IMP + NAD(+) + H2O = XMP + NADH + H(+) [RHEA:11708]
